DNA replication in Enterococcus rivorum

Class: Genetic information processing. Proteins placed by automatic annotation (unreviewed entries).

Member: ribonucleoside-diphosphate reductase (EC 1.17.4.1). Genes: BCR26_16355 (A0A1E5KUR7), BCR26_16360 (A0A1E5KVG9)
  a 2'-deoxyribonucleoside 5'-diphosphate + [thioredoxin]-disulfide + H2O = a ribonucleoside 5'-diphosphate + [thioredoxin]-dithiol [RHEA:23252]
